Homologous recombination - Flavivirga abyssicola
KEGG pathway fay03440
Organism: Flavivirga abyssicola (Prokaryotes > Bacteria > Bacteroidota > Flavivirga)
Projected from a reference pathway through KEGG orthologs, so not all of it need apply to this organism.
Class: Genetic Information Processing > Replication and repair

Homologous recombination (HR) is essential for the accurate repair of DNA double-strand breaks (DSBs), potentially lethal lesions. HR takes place in the late S-G2 phase of the cell cycle and involves the generation of a single-stranded region of DNA, followed by strand invasion, formation of a Holliday junction, DNA synthesis using the intact strand as a template, branch migration and resolution. It is investigated that RecA/Rad51 family proteins play a central role. The breast cancer susceptibility protein Brca2 and the RecQ helicase BLM (Bloom syndrome mutated) are tumor suppressors that maintain genome integrity, at least in part, through HR.

[Genes]
recJ (Q4Q34_04810): single-stranded-DNA-specific exonuclease RecJ [K07462; EC 3.1.-.-]
ssb (Q4Q34_05540): single-stranded DNA-binding protein [K03111]
ssb (Q4Q34_08995): single-stranded DNA-binding protein [K03111]
Q4Q34_02360: DNA replication/repair protein RecF [K03629]
recO (Q4Q34_06150): DNA repair protein RecO [K03584]
recR (Q4Q34_01310): recombination mediator RecR [K06187]
recA (Q4Q34_06735): recombinase RecA [K03553]
Q4Q34_03200: DNA polymerase [K02335; EC 2.7.7.7]
polA (Q4Q34_09495): DNA polymerase I [K02335; EC 2.7.7.7]
ruvA (Q4Q34_09675): Holliday junction branch migration protein RuvA [K03550]
ruvB (Q4Q34_09655): Holliday junction branch migration DNA helicase RuvB [K03551; EC 5.6.2.4]
ruvC (Q4Q34_10405): crossover junction endodeoxyribonuclease RuvC [K01159; EC 3.1.21.10]
recG (Q4Q34_18015): ATP-dependent DNA helicase RecG [K03655; EC 5.6.2.4]
dnaE (Q4Q34_05050): DNA polymerase III subunit alpha [K02337; EC 2.7.7.7]
dnaN (Q4Q34_14600): DNA polymerase III subunit beta [K02338; EC 2.7.7.7]
dnaX (Q4Q34_16570): DNA polymerase III subunit gamma/tau [K02343; EC 2.7.7.7]
holA (Q4Q34_17925): DNA polymerase III subunit delta [K02340; EC 2.7.7.7]
Q4Q34_07225: DNA polymerase III subunit delta' [K02341; EC 2.7.7.7]
Q4Q34_01295: 3'-5' exonuclease [K02342; EC 2.7.7.7]
Q4Q34_14705: 3'-5' exonuclease [K02342; EC 2.7.7.7]
Q4Q34_19065: exonuclease domain-containing protein [K02342; EC 2.7.7.7]
priA (Q4Q34_00465): primosomal protein N' [K04066; EC 5.6.2.4]
